A KEGG organism pathway
Organism: Bacillus glycinifermentans (Prokaryotes > Bacteria > Bacilli > Bacillus)
Projected from a reference pathway through KEGG orthologs, so not all of it need apply to this organism.

## Reactions
* Chorismate <=> Isochorismate (R01717, EC 5.4.4.2). Catalysed by isochorismate synthase: dhbC (BGLY_4308); menaquinone-specific isochorismate synthase: BGLY_3640.
* Isochorismate => (2S,3S)-2,3-Dihydro-2,3-dihydroxybenzoate. Isochorismate + H2O <=> (2S,3S)-2,3-Dihydro-2,3-dihydroxybenzoate + Pyruvate (R03037, EC 3.3.2.1). Catalysed by bifunctional isochorismate lyase / aryl carrier protein: dhbB (BGLY_4306).
* (2S,3S)-2,3-Dihydro-2,3-dihydroxybenzoate => 2,3-Dihydroxybenzoate. (2S,3S)-2,3-Dihydro-2,3-dihydroxybenzoate + NAD+ <=> 2,3-Dihydroxybenzoate + NADH + H+ (R01505, EC 1.3.1.28). Catalysed by 2,3-dihydro-2,3-dihydroxybenzoate dehydrogenase: dhbA (BGLY_4309).
* 2,3-Dihydroxybenzoate => Enterochelin. 6 ATP + 3 2,3-Dihydroxybenzoate + 3 L-Serine <=> Enterochelin + 6 AMP + 6 Diphosphate (R07644, EC 6.3.2.14). Catalysed by bifunctional isochorismate lyase / aryl carrier protein: dhbB; 2,3-dihydroxybenzoate---[aryl-carrier protein] ligase: dhbE (BGLY_4307).

## Other genes on the map
* dhbF (BGLY_4305): siderophore 2,3-dihydroxybenzoate-glycine-threonine trimeric ester bacillibactin synthetase [K04780; EC 6.2.1.66]

Name of this pathway: Biosynthesis of siderophore group nonribosomal peptides - Bacillus glycinifermentans
KEGG pathway bgy01053
Class: Metabolism > Metabolism of terpenoids and polyketides
